# Lysine degradation - Hymenobacter nivis
KEGG pathway hnv00310
Organism: Hymenobacter nivis (Prokaryotes > Bacteria > Bacteroidota > Hymenobacter)
Projected from a reference pathway through KEGG orthologs, so not all of it need apply to this organism.
Only part of this genome's gene assignments is listed here.
Class: Metabolism > Amino acid metabolism

[Reactions]
- 5-Oxopentanoate <=> Glutarate. 5-Oxopentanoate + NAD+ + H2O <=> Glutarate + NADH + H+ (R02401, EC 1.2.1.20). Catalysed by succinate-semialdehyde dehydrogenase / glutarate-semialdehyde dehydrogenase: DDQ68_05345.
- Glutaryl-CoA => Crotonoyl-CoA. Glutaryl-CoA + Electron-transferring flavoprotein <=> Crotonoyl-CoA + Reduced electron-transferring flavoprotein + CO2 (R02488, EC 1.3.8.6). Catalysed by glutaryl-CoA dehydrogenase: DDQ68_12055.
- Acetoacetyl-CoA => Acetyl-CoA. 2 Acetyl-CoA <=> CoA + Acetoacetyl-CoA (R00238, EC 2.3.1.9). Catalysed by acetyl-CoA C-acetyltransferase: DDQ68_02375.
- [Dihydrolipoyllysine-residue succinyltransferase] S-glutaryldihydrolipoyllysine => Glutaryl-CoA. Glutaryl-CoA + Enzyme N6-(dihydrolipoyl)lysine <=> CoA + [Dihydrolipoyllysine-residue succinyltransferase] S-glutaryldihydrolipoyllysine (R02571, EC 2.3.1.61). Catalysed by 2-oxoglutarate dehydrogenase E2 component (dihydrolipoamide succinyltransferase): DDQ68_03655, DDQ68_17400.
- Enzyme N6-(dihydrolipoyl)lysine => Enzyme N6-(lipoyl)lysine. Enzyme N6-(dihydrolipoyl)lysine + NAD+ <=> Enzyme N6-(lipoyl)lysine + NADH + H+ (R07618, EC 1.8.1.4). Catalysed by dihydrolipoyl dehydrogenase: lpdA (DDQ68_17415), lpdA (DDQ68_21390).
- 4-Trimethylammoniobutanal => 4-Trimethylammoniobutanoate. 4-Trimethylammoniobutanal + NAD+ + H2O <=> 4-Trimethylammoniobutanoate + NADH + H+ (R03283, EC 1.2.1.3). Catalysed by aldehyde dehydrogenase (NAD+): DDQ68_17815.
